C4 photosynthetic carbon assimilation cycle, PEPCK type

Organism: Thellungiella parvula
Source: TparvulaCyc enzyme list, placed on PMN pathways by enzyme name (computationally predicted pathway/genome database)

Identifier: PWY-7117
Synonyms: C4 photosynthesis, PEPCK type
Pathway class: Photosynthesis
Expected taxonomic range: Magnoliopsida; Poaceae
Expected taxonomic range: Poaceae
References: PMID 17337522, 8215437, 20188622

Summary (from the reference record of this pathway):
RUBISCO (ribulose bisphosphate carboxylase/oxygenase) has both carboxylase (photosynthetic CO2 fixation) and oxygenase (photorespiration) activities. The carboxylase activity requires high CO2/O2 ratio to fix CO2, whereas the oxygenase activity acts at a decreased CO2/O2 ratio. At the time when RUBISCO first evolved, atmospheric CO2 concentration was very high and favored its carboxylase activity. However, later in evolution, atmospheric O2 began to rise and RUBISCO's oxygenase activity increased while carboxylase activity decreased. At current CO2 levels, photorespiration can reduce photosynthesis by more than 40%. C4 plants have evolved to respond to lowered CO2 level. The C4 photosynthetic carbon assimilation cycle depends on a specific Kranz anatomy to transport CO2 from the mesophyll cells to bundle sheath cells via C4 acids. Once inside the bundle sheath cells, CO2 is released from the C4 acids and thus generates a much higher concentration of CO2 to achieve a suppression of photorespiration and maximization of photosynthesis. There are at least three variations of the C4 photosynthetic carbon assimilation cycle in plants, namely the NADP-ME, NAD-ME, or PEPCK type. The major difference between the NADP- and NAD-ME types is the cosubstrate (NADP v.s. NAD) used by the malic enzyme that releases CO2 from malate. The PEPCK type employs a phosphoenolpyruvate carboxykinase to release CO2 from the C4 acid oxaloacetate (OAA). Depicted here is the PEPCK (phosphoenolpyruvate carboxykinase) variant. Note that the pathway spans two cell types, mesophyll and bundle sheath. The initial CO2 fixation occurs in the mesophyll cells in the form of OAA which is subsequently converted to aspartate. Aspartate enters the bundle sheath cells and is converted to back to OAA. Inside the bundle sheathe cells CO2 is released from OAA by PEPCK. Pyruvate reenters the mesophyll cells and replenishes phosphoenolpyruvate. While not all OAAs initially formed in the mesophyll cells following carbon fixation are converted to aspartate. Some are converted to malate. Malate enters the bundle sheath cells and releases CO2 by a malic enzyme, similar to the NAD-ME C4 pathway. The major reason for a NAD-ME portion of C4 pathway in the PEPCK type is to provide NADH in the bundle sheath cells [PMID 20188622]. NADH can be used for the production of ATP that is required to drive the PEPCK reaction.

Reaction steps:
1. pyruvate + L-glutamate <=> L-alanine + 2-oxoglutarate (EC 2.6.1.2; ALANINE-AMINOTRANSFERASE-RXN)
   no enzyme is linked to this step in the database
   follows step 3
2. L-alanine => L-alanine [out] (TRANS-RXN-399)
   no enzyme is linked to this step in the database
3. 2-oxoglutarate + L-alanine <=> L-glutamate + pyruvate (EC 2.6.1.2; RXN-13698)
   no enzyme is linked to this step in the database
   follows step 1
4. pyruvate + phosphate + ATP <=> H+ + phosphoenolpyruvate + AMP + diphosphate (EC 2.7.9.1; PYRUVATEORTHOPHOSPHATE-DIKINASE-RXN)
   enzyme: pyruvate phosphate dikinase, encoded by TP7G13780
5. phosphoenolpyruvate => phosphoenolpyruvate [out] (TRANS-RXN-400)
   no enzyme is linked to this step in the database
6. phosphoenolpyruvate + hydrogen carbonate => phosphate + oxaloacetate (EC 4.1.1.31; PEPCARBOX-RXN)
   enzyme: phosphoenolpyruvate carboxylase, encoded by TP4G24740, TP5G23860, TP1G22560, TP1G22570, TP1G39890, TP_UN0002_009, TP3G13150
   follows step 4
7. oxaloacetate + L-glutamate <=> L-aspartate + 2-oxoglutarate (EC 2.6.1.1; ASPAMINOTRANS-RXN)
   enzyme: aspartate transaminase, encoded by TP6G24830, TP4G01300, TP4G13460, TP6G32080, TP2G01640, TP2G01800, TP2G01810, TP7G29790, TP6G13910
   follows step 9
8. L-aspartate => L-aspartate [out] (TRANS-RXN-373)
   no enzyme is linked to this step in the database
9. L-aspartate + 2-oxoglutarate <=> L-glutamate + oxaloacetate (EC 2.6.1.1; RXN-13697)
   no enzyme is linked to this step in the database
   follows step 7
10. H+ + NADPH + oxaloacetate <=> (S)-malate + NADP+ (EC 1.1.1.82; MALATE-DEHYDROGENASE-NADP+-RXN)
   enzyme: malate dehydrogenase (NADP), encoded by TP6G19990, TP3G33230, TP6G31940, TP5G36030, TP2G21770
   follows step 6
11. (S)-malate => (S)-malate [out] (TRANS-RXN-374)
   no enzyme is linked to this step in the database
12. (S)-malate + NADP+ => pyruvate + CO2 + NADPH (EC 1.1.1.40; MALIC-NADP-RXN)
   enzyme: malate dehydrogenase, encoded by TP6G19990, TP3G26970, TP3G28320, TP3G33230, TP4G01770, TP6G31940, TP6G33720, TP5G14360, TP1G03230, TP1G39810, TP5G36030, TP6G00610, TP2G08140, TP2G21770, TP_UN0347_001, TP3G13220, TP6G18470
   follows step 10
13. oxaloacetate + ATP <=> CO2 + phosphoenolpyruvate + ADP (EC 4.1.1.49; PEPCARBOXYKIN-RXN)
   enzyme: phosphoenolpyruvate carboxykinase (ATP), encoded by TP7G35510, TP2G28770, TP3G03380
   follows step 9, 6
14. CO2 + H2O <=> hydrogen carbonate + H+ (EC 4.2.1.1; RXN0-5224)
   enzyme: carbonic anhydrase, encoded by TP4G11020, TP6G29300, TP6G38570, TP5G09610, TP5G09620, TP1G06720, TP7G19060, TP1G06740, TP5G25490, TP1G21130, TP1G34990, TP2G05430, TP7G31310, TP2G27430, TP3G00570
   follows step 12

Genes (52): TP7G13780, TP4G24740, TP5G23860, TP1G22560, TP1G22570, TP1G39890, TP_UN0002_009, TP3G13150, TP6G24830, TP4G01300, TP4G13460, TP6G32080, TP2G01640, TP2G01800, TP2G01810, TP7G29790, TP6G13910, TP6G19990, TP3G33230, TP6G31940, TP5G36030, TP2G21770, TP3G26970, TP3G28320, TP4G01770, TP6G33720, TP5G14360, TP1G03230, TP1G39810, TP6G00610, TP2G08140, TP_UN0347_001, TP3G13220, TP6G18470, TP7G35510, TP2G28770, TP3G03380, TP4G11020, TP6G29300, TP6G38570, TP5G09610, TP5G09620, TP1G06720, TP7G19060, TP1G06740, TP5G25490, TP1G21130, TP1G34990, TP2G05430, TP7G31310, TP2G27430, TP3G00570
